One subsystem of EMBL GEMs Thermocrispum municipale DSM 44069, a genome-scale metabolic model of Thermocrispum municipale DSM 44069: 18 reactions and 28 genes.
The model file names no subsystems; reactions are grouped by the subsystem or pathway that their identifiers have in BiGG, VMH, KEGG or MetaCyc, so a group may be only a fragment of its pathway.

1. Alcohol dehydrogenase (ethanol, NADP), EC 1.1.1.1, 1.1.1.184, 1.1.1.2
   Ethanol + NADP+ <=> Acetaldehyde + H+ + NADPH  (cytosol)
   Genes: WP_028849495.1

2. Enolase, EC 4.2.1.11
   D-Glycerate 2-phosphate <=> H2O + Phosphoenolpyruvate  (cytosol)
   Genes: WP_028849932.1

3. Pyruvate kinase, EC 2.7.1.40
   ADP + H+ + Phosphoenolpyruvate => ATP + Pyruvate  (cytosol)
   Genes: WP_028851007.1

4. L-lactate dehydrogenase, EC 1.1.1.27
   L-Lactate + NAD+ <=> H+ + NADH + Pyruvate  (cytosol)
   Genes: WP_028850530.1

5. Pyruvate dehydrogenase, EC 2.3.1.12
   CoA + NAD+ + Pyruvate => Acetyl-CoA + CO2 + NADH  (cytosol)
   Genes: WP_028850317.1 and WP_028850341.1 and WP_028851531.1

6. Phosphoenolpyruvate synthase, EC 2.7.9.2
   ATP + H2O + Pyruvate => AMP + 2 H+ + Phosphoenolpyruvate + Phosphate  (cytosol)
   Genes: WP_084612323.1

7. Fructose-bisphosphate aldolase, EC 4.1.2.13
   D-Fructose 1,6-bisphosphate <=> Dihydroxyacetone phosphate + Glyceraldehyde 3-phosphate  (cytosol)
   Genes: WP_028851299.1 or WP_028851839.1

8. Triose-phosphate isomerase, EC 5.3.1.1
   Dihydroxyacetone phosphate <=> Glyceraldehyde 3-phosphate  (cytosol)
   Genes: WP_028849282.1

9. Glyceraldehyde-3-phosphate dehydrogenase, EC 1.2.1.59
   Glyceraldehyde 3-phosphate + NAD+ + Phosphate <=> 3-Phospho-D-glyceroyl phosphate + H+ + NADH  (cytosol)
   Genes: WP_028849280.1

10. Phosphoglycerate kinase, EC 2.7.2.3
   3-Phospho-D-glycerate + ATP <=> 3-Phospho-D-glyceroyl phosphate + ADP  (cytosol)
   Genes: WP_028849281.1

11. Fructose-bisphosphatase, EC 3.1.3.11
   D-Fructose 1,6-bisphosphate + H2O => D-Fructose 6-phosphate + Phosphate  (cytosol)
   Genes: WP_028849994.1 or WP_028851171.1

12. Glucose 6 phosphate isomerase, EC 5.3.1.9
   Beta D glucose 6 phosphate <=> D-Fructose 6-phosphate  (cytosol)
   Genes: WP_028849288.1

13. Glucose-6-phosphate isomerase, EC 5.3.1.9
   D-Glucose 6-phosphate <=> D-Fructose 6-phosphate  (cytosol)
   Genes: WP_028849288.1

14. Glycine-cleavage complex, EC 1.8.1.4
   NAD+ + Dihydrolipolprotein => H+ + NADH + Lipoylprotein  (cytosol)

15. Glycogen phosphorylase
   Glycogen + Phosphate => D-Glucose 1-phosphate  (cytosol)
   Genes: WP_028850438.1

16. Hexokinase (D-glucose:ATP), EC 2.7.1.2
   ATP + D-Glucose => ADP + D-Glucose 6-phosphate + H+  (cytosol)
   Genes: WP_028850577.1 or WP_028852283.1 or WP_028852334.1 or WP_043659236.1

17. PEPCK re, EC 4.1.1.32
   GTP + Oxaloacetate => CO2 + GDP + Phosphoenolpyruvate  (cytosol)
   Genes: WP_028851908.1

18. Phosphoglycerate mutase, EC 5.4.2.12
   D-Glycerate 2-phosphate <=> 3-Phospho-D-glycerate  (cytosol)
   Genes: WP_028850918.1 or WP_028851400.1 or WP_028851956.1 or WP_028851979.1 or WP_052344419.1 or WP_084612310.1

Genes: WP_028849495.1, WP_028849932.1, WP_028851299.1, WP_028851839.1, WP_028849994.1, WP_028851171.1, WP_028849288.1, WP_028849280.1, WP_028850438.1, WP_028850577.1, WP_028852283.1, WP_028852334.1, WP_043659236.1, WP_028850530.1, WP_028850317.1, WP_028850341.1, WP_028851531.1, WP_028851908.1, WP_028849281.1, WP_028850918.1, WP_028851400.1, WP_028851956.1, WP_028851979.1, WP_052344419.1, WP_084612310.1, WP_084612323.1, WP_028851007.1, WP_028849282.1

Subsystem: Glycolysis / Gluconeogenesis